Lipopolysaccharide biosynthesis in Alteromonas naphthalenivorans

Class: Bacterial outer membrane biogenesis. Proteins placed by automatic annotation (unreviewed entries).

Member: 3-deoxy-8-phosphooctulonate synthase (EC 2.5.1.55). Genes: kdsA (ambt_11140, F5ZCY8)
  D-arabinose 5-phosphate + phosphoenolpyruvate + H2O = 3-deoxy-alpha-D-manno-2-octulosonate-8-phosphate + phosphate [RHEA:14053]
Member: 3-deoxy-manno-octulosonate cytidylyltransferase (EC 2.7.7.38). Genes: kdsB (ambt_07500, F5Z7I5)
  3-deoxy-alpha-D-manno-oct-2-ulosonate + CTP = CMP-3-deoxy-beta-D-manno-octulosonate + diphosphate [RHEA:23448]
Member: Kdo2-lipid IVA acyltransferase (EC 2.3.1.241). Genes: lpxL (ambt_03515, F5ZC15)
  an alpha-Kdo-(2->4)-alpha-Kdo-(2->6)-lipid IVA + a fatty acyl-[ACP] = an alpha-Kdo-(2->4)-alpha-Kdo-(2->6)-(acyl)-lipid IVA + holo-[ACP] [RHEA:69396]
